Organism: Capillimicrobium parvum 0166 1, genome GCF_021172045.1 (Actinomycetota); 9 of 10 orthologous groups of one pathway present.

- PyrB, Asparta (COG0540; Hte carbamoyltransferase, catalytic subunit): DSM104329_RS15860 (WP_259310819.1, 311 aa)
- AllB, Dihydroorotase (COG0044; EC 3.5.2.3): DSM104329_RS03250 (WP_259313961.1, 463 aa), DSM104329_RS03280 (WP_259316177.1, 395 aa), DSM104329_RS05545 (WP_259314399.1, 452 aa), DSM104329_RS05580 (WP_259314406.1, 492 aa), DSM104329_RS15855 (WP_259310818.1, 447 aa)
  (S)-dihydroorotate + H2O = N-carbamoyl-L-aspartate + H(+)
- PyrD, Dihydroorotate dehydrogenase (COG0167; EC 1.3.5.2): DSM104329_RS15840 (WP_259310815.1, 363 aa)
  (S)-dihydroorotate + a quinone = orotate + a quinol
- PyrE, Orotate phosphoribosyltransferase (COG0461; EC 2.4.2.10): DSM104329_RS28545 (WP_259313271.1, 187 aa)
  orotidine 5'-phosphate + diphosphate = orotate + 5-phospho-alpha-D-ribose 1-diphosphate
- PyrF, Orotidine-5'-phosphate decarboxylase (COG0284; EC 4.1.1.23): DSM104329_RS20615 (WP_259311731.1, 315 aa)
  orotidine 5'-phosphate + H(+) = UMP + CO2
- Adk, Adenylate kinase (COG0563; EC 2.7.4.3): DSM104329_RS23425 (WP_259312277.1, 224 aa)
  AMP + ATP = 2 ADP
- PyrH, Uridylate kinase (COG0528; EC 2.7.4.22): DSM104329_RS13665 (WP_259315995.1, 241 aa)
  UMP + ATP = UDP + ADP
- Ndk, Nucleoside diphosphate kinase (COG0105; EC 2.7.4.6): DSM104329_RS19935 (WP_259311600.1, 134 aa)
  (1) a ribonucleoside 5'-diphosphate + ATP = a ribonucleoside 5'-triphosphate + ADP. (2) a 2'-deoxyribonucleoside 5'-diphosphate + ATP = a 2'-deoxyribonucleoside 5'-triphosphate + ADP
- PyrG, CTP synthase (UTP-ammonia lyase) (COG0504; EC 6.3.4.2): DSM104329_RS17635 (WP_259311162.1, 577 aa)
  UTP + L-glutamine + ATP + H2O = CTP + L-glutamate + ADP + phosphate + 2 H(+)
Not found in this genome: PyrC (COG0418)

Pathway or system: Pyrimidine biosynthesis.
